FAD biosynthesis in Campylobacter rectus RM3267

Class: Cofactor biosynthesis. Proteins placed by automatic annotation (unreviewed entries).

Sub-pathway: FAD from FMN
Step 1 of 1: FAD synthase (EC 2.7.7.2); riboflavin kinase (EC 2.7.1.26). Genes: ribF (CAMRE0001_0635, B9D1H6)
  FMN + ATP + H(+) = FAD + diphosphate [RHEA:17237]
  riboflavin + ATP = FMN + ADP + H(+) [RHEA:14357]
